One subsystem of Gut microbiome atlas model msp_1174, a genome-scale metabolic model of unclassified Prevotella (metagenomic species pangenome msp_1174): 7 reactions.
The model file names no subsystems; reactions are grouped by the subsystem or pathway that their identifiers have in BiGG, VMH, KEGG or MetaCyc, so a group may be only a fragment of its pathway.

- 4-Hydroxy-2-oxoglutarate -> Pyruvate + Glyoxalate in the cytosol. 4-Hydroxy-2-oxoglutarate glyoxylate-lyase (EC 4.1.3.16, 4.1.1.3, 4.1.2.14), no gene assigned.
- NADH + Glyoxalate + H+ -> NAD + Glycolate in the cytosol. Glycolate:NAD+ oxidoreductase (EC 1.1.1.26, 1.1.1.29), no gene assigned.
- O2 + Glycolate -> H2O2 + Glyoxalate in the cytosol. (S)-2-Hydroxy-acid:oxygen 2-oxidoreductase (EC 1.1.3.15), no gene assigned.
- NAD + Formate -> NADH + CO2 in the cytosol. Formate:NAD+ oxidoreductase (EC 1.2.1.2), no gene assigned.
- NAD + Glycine + Tetrahydrofolate <-> NADH + CO2 + NH3 + 5-10-Methylenetetrahydrofolate in the cytosol. glycine synthase (EC 2.1.2.10), no gene assigned.
- H2O + NAD + Glycolaldehyde -> NADH + 2 H+ + Glycolate in the cytosol. glycolaldehyde:NAD+ oxidoreductase (EC 1.2.1.21), no gene assigned.
- H2O + 2-Phosphoglycolate -> Phosphate + H+ + Glycolate in the cytosol. 2-Phosphoglycolate phosphohydrolase (EC 3.1.3.18), no gene assigned.

Subsystem: Glyoxylate and dicarboxylate metabolism